AGORA2 Sphingomonas paucimobilis HER1398: Fructose and mannose metabolism
Organism: Sphingomonas paucimobilis HER1398
11 reactions and 10 genes.

1. Hexokinase (D-Mannose:ATP) (HEX4), EC 2.7.1.1, 2.7.1.7
   ATP + D-Mannose → ADP + H+ + D-Mannose 6-phosphate  (cytosol)
   Rhea 11031; KEGG R01326; MetaNetX MNXR95795

2. Mannose-6-Phosphate Isomerase (MAN6PI), EC 5.3.1.8
   D-Mannose 6-phosphate ⇌ D-Fructose 6-phosphate  (cytosol)
   KEGG R01819; MetaNetX MNXR101382

3. UTP:D-Fructose-6-Phosphate 1-Phosphotransferase (r0191)
   D-Fructose 6-phosphate + UTP → D-Fructose 1,6-bisphosphate + H+ + UDP  (cytosol)
   Genes: g.210585.CDS.1220
   MetaNetX MNXR105312

4. Phosphomannomutase (PMANM), EC 5.4.2.8
   D-Mannose 1-phosphate ⇌ D-Mannose 6-phosphate  (cytosol)
   Genes: g.210585.CDS.2709
   Rhea 11143; KEGG R01818; MetaNetX MNXR101729

5. Mannose-1-Phosphate Guanylyltransferase (GDP) (MAN1PT2), EC 2.7.7.22
   GDP + H+ + D-Mannose 1-phosphate → GDP-alpha-D-mannose(2-) + phosphate  (cytosol)
   Genes: g.210585.CDS.863 or g.210585.CDS.863
   Rhea 12908; KEGG R00883; MetaNetX MNXR101376

6. GDP-D-Mannose Dehydratase (GMAND), EC 4.2.1.47
   GDP-alpha-D-mannose(2-) → GDP-4-dehydro-6-deoxy-alpha-D-mannose(2-) + H2O  (cytosol)
   Genes: g.210585.CDS.3879
   Rhea 23823; KEGG R00888; MetaNetX MNXR100377

7. GDP-L-Fucose Synthase (GFUCS), EC 1.1.1.271
   GDP-4-dehydro-6-deoxy-alpha-D-mannose(2-) + H+ + NADPH → GDP-L-fucose(2-) + NADP+  (cytosol)
   Genes: g.210585.CDS.1337 or g.210585.CDS.3642
   Rhea 18888; KEGG R05692; MetaNetX MNXR100108

8. xylose isomerase (XYLI2), EC 5.3.1.5
   D-glucose ⇌ D-Fructose  (cytosol)
   Genes: g.210585.CDS.207
   MetaNetX MNXR93649

9. Hexokinase (D-Fructose:ATP) (HEX7), EC 2.7.1.1, 2.7.1.4
   ATP + D-Fructose → ADP + D-Fructose 6-phosphate + H+  (cytosol)
   Genes: g.210585.CDS.1569
   KEGG R00867; MetaNetX MNXR100614

10. Ketohexokinase (KHK), EC 2.7.1.3
   ATP + D-Fructose → ADP + D-Fructose 1-phosphate + H+  (cytosol)
   Genes: g.210585.CDS.2228
   Rhea 18148; KEGG R00866; MetaNetX MNXR100936

11. D-Fructose 1-Phosphate D-Glyceraldehyde-3-Phosphate-Lyase (FBA2), EC 4.1.2.13
   D-Fructose 1-phosphate ⇌ Dihydroxyacetone phosphate + D-Glyceraldehyde  (cytosol)
   Genes: g.210585.CDS.4025
   Rhea 30854; KEGG R02568; MetaNetX MNXR99460

Genes: g.210585.CDS.4025, g.210585.CDS.1337, g.210585.CDS.3642, g.210585.CDS.3879, g.210585.CDS.1569, g.210585.CDS.2228, g.210585.CDS.863, g.210585.CDS.2709, g.210585.CDS.207, g.210585.CDS.1220